Target: Bin3
Organism: Mus musculus (translated from human by orthology)
Evidence: text mining, prediction, high-throughput screens or automatic expansion of pathway diagrams; not curated as such by hand
Identifier: Q9JI08
Protein name: Bridging integrator 3

Text-mined or predicted regulation:
1. Transcription factors without a cited paper, each regulates transcription of Bin3: Atf1 [JASPAR, ReMap, DoRothEA confidence C]; Cebpa, Ctcf, E2f1, E2f4, Egr1, Ets1, Fos, Foxp1, Gata2, Gata3, Hnf4a, Mitf, Spi1, Stat1, Tfap2c, Vdr, Znf263 [PAZAR, DoRothEA confidence D]; Mynn, Sox10 [ReMap, DoRothEA confidence D]